Pathway: Ribosome - Oenococcus alcoholitolerans
KEGG pathway oao03010
Organism: Oenococcus alcoholitolerans (Prokaryotes > Bacteria > Bacilli > Oenococcus)
Projected from a reference pathway through KEGG orthologs, so not all of it need apply to this organism.
Only part of this genome's gene assignments is listed here.
Class: Genetic Information Processing > Translation

Genes
* rplN (ACKP2L_02720): large subunit ribosomal protein L14 [K02874]
* rplP (ACKP2L_02705): large subunit ribosomal protein L16 [K02878]
* rpmB (ACKP2L_02150): large subunit ribosomal protein L28 [K02902]
* rplC (ACKP2L_02670): large subunit ribosomal protein L3 [K02906]
* rpmG (ACKP2L_04280): large subunit ribosomal protein L33 [K02913]
* rpmH (ACKP2L_08665): large subunit ribosomal protein L34 [K02914]
* rpmJ (ACKP2L_02780): large subunit ribosomal protein L36 [K02919]
* rplE (ACKP2L_02730): large subunit ribosomal protein L5 [K02931]
* rpsL (ACKP2L_03035): small subunit ribosomal protein S12 [K02950]
* rpsN (ACKP2L_04275): small subunit ribosomal protein S14 [K02954]
* rpsS (ACKP2L_02690): small subunit ribosomal protein S19 [K02965]
* rpsB (ACKP2L_04540): small subunit ribosomal protein S2 [K02967]
* rpsG (ACKP2L_03040): small subunit ribosomal protein S7 [K02992]
* rpsH (ACKP2L_02735): small subunit ribosomal protein S8 [K02994]
* rpsI (ACKP2L_02835): small subunit ribosomal protein S9 [K02996]
